A KEGG organism pathway
Organism: Penaeus japonicus (kuruma prawn) (Eukaryotes > Animals > other Arthropods > Crustaceans)
Genes are placed on KEGG's reference pathway by orthology. The organism may not use every step.

Interactions and regulation (reference wiring, genes placed by orthology):
  122264220 [THBS2S] activates LOC122260606.
  122264220 [THBS2S] activates LOC122268015.
  The complex of 122244201 [FREM1_2] + LOC122259343 activates LOC122247519.
  122264220 [THBS2S] activates LOC122254579/LOC122262642.
  wb group (wb, LanA, LanB1, LanB2, 122254862 [COL2A], LOC122246889, 122264220 [THBS2S], 122244201 [FREM1_2], LOC122255347, LOC122259343) activates LOC122268015 group (LOC122268015, LOC122260606, LOC122254579, LOC122262642, LOC122247519).
  LOC122268015 group activates jbug/cher, rhea, Vinc, 122263588 [PXN], Actn, Fit1, the complex of parvin + stck + Ilk, 122258969 [PTK2] and 122257939 [SRC].
  122263588 [PXN] activates 122248068 [ACTB_G1] group (122248068 [ACTB_G1], 122248069 [ACTB_G1], 122251678 [ACTB_G1], 122253575 [ACTB_G1], 122253576 [ACTB_G1], 122265178 [ACTB_G1]).
  Vinc activates 122248068 [ACTB_G1] group.
  rhea activates 122248068 [ACTB_G1] group.
  jbug/cher activates 122248068 [ACTB_G1] group.
  The complex of parvin + stck + Ilk activates 122248068 [ACTB_G1] group.
  Actn activates 122248068 [ACTB_G1] group.
  Ilk inhibits sgg by phosphorylation.
  Ilk activates Akt by phosphorylation.
  Akt activates mTor by phosphorylation.
  sgg inhibits arm by phosphorylation.
  122267705 [RAC1]/122267860 [RAC1] indirectly activates 122248068 [ACTB_G1] group.
  Cdc42/122249181 [CDC42] indirectly activates 122248068 [ACTB_G1] group.
  Egfr group (Egfr, 122255620 [FLT1], 122258938 [FLT1], 122263238 [FLT1], LOC122259726) binds dock.
  dock binds stck.

Genes:
  arm (122254001): catenin beta 1 [K02105]
  sgg (122258241): glycogen synthase kinase-3 beta-like isoform X1 [K03083; EC 2.7.11.26]
  Egfr (122264942): epidermal growth factor receptor-like isoform X1 [K04361; EC 2.7.10.1]
  122267705: ras-related protein Rac1-like [K04392]
  122267860: ras-related C3 botulinum toxin substrate 1 [K04392]
  122249181: cdc42 homolog [K04393]
  Cdc42 (122263419): cdc42 homolog [K04393]
  jbug (122249021): filamin-A-like isoform X1 [K04437]
  cher (122250712): filamin-A-like isoform X1 [K04437]
  Akt (122267656): RAC serine/threonine-protein kinase [K04456; EC 2.7.11.1]
  122264220: cartilage oligomeric matrix protein-like [K04659]
  122255620: vascular endothelial growth factor receptor 1-like [K05096; EC 2.7.10.1]
  122258938: vascular endothelial growth factor receptor 1-like [K05096; EC 2.7.10.1]
  122263238: platelet-derived growth factor receptor alpha-like [K05096; EC 2.7.10.1]
  LOC122259726 (122259726): FMS-like tyrosine kinase 4 [K05097; EC 2.7.10.1]
  LanB2 (122264915): laminin, gamma 1 [K05635]
  LanB1 (122250319): laminin, beta 1 [K05636]
  wb (122251838): laminin, alpha 1/2 [K05637]
  122248068: actin-1-like [K05692]
  122248069: actin, clone 302-like isoform X1 [K05692]
  122251678: actin, clone 403-like [K05692]
  122253575: actin-5C [K05692]
  122253576: actin-3-like [K05692]
  122265178: actin, non-muscle 6.2-like [K05692]
  Actn (122263418): alpha-actinin, sarcomeric-like isoform X1 [K05699]
  Vinc (122249453): vinculin-like isoform X1 [K05700]
  122257939: tyrosine-protein kinase Src [K05704; EC 2.7.10.2]
  122258969: focal adhesion kinase 1 [K05725; EC 2.7.10.2]
  122263588: paxillin [K05760]
  LanA (122248020): laminin, alpha 3/5 [K06240]
  LOC122255347 (122255347): reelin [K06249; EC 3.4.21.-]
  rhea (122268090): talin [K06271]
  Ilk (122244595): integrin-linked protein kinase homolog pat-4-like [K06272; EC 2.7.11.1]
  parvin (122263568): beta-parvin-like [K06275]
  LOC122268015 (122268015): integrin alpha 4 [K06483]
  LOC122260606 (122260606): integrin alpha 5 [K06484]
  LOC122254579 (122254579): integrin alpha V [K06487]
  LOC122262642 (122262642): integrin alpha V [K06487]
  LOC122247519 (122247519): integrin alpha 8 [K06584]
  mTor (122260378): serine/threonine-protein kinase mTOR [K07203; EC 2.7.11.1]
  LOC122246889 (122246889): collagen type IX alpha [K08131]
  Fit1 (122248148): kindlin 2 [K17083]
  122254862: collagen type II alpha [K19719]
  dock (122251891): NCK adaptor protein 2 [K19862]
  stck (122264488): LIM and senescent cell antigen-like-containing domain protein 1/2 [K23354]
  LOC122259343 (122259343): extracelluar matrix protein FRAS1 [K23379]
  122244201: FRAS1-related extracellular matrix protein 2-like [K23380]

Name of this pathway: Integrin signaling - Penaeus japonicus (kuruma prawn)
KEGG pathway pja04518
